Organism: Bordetella ansorpii. Proteins placed by automatic annotation (unreviewed entries).

Member: apolipoprotein N-acyltransferase (EC 2.3.1.269). Genes: lnt (SAMEA3906486_00467, A0A157S616)
  N-terminal S-1,2-diacyl-sn-glyceryl-L-cysteinyl-[lipoprotein] + a glycerophospholipid = N-acyl-S-1,2-diacyl-sn-glyceryl-L-cysteinyl-[lipoprotein] + a 2-acyl-sn-glycero-3-phospholipid + H(+) [RHEA:48228]

Pathway: lipoprotein biosynthesis (N-acyl transfer) (protein modification) in Bordetella ansorpii.
